L-arabinan degradation in Aspergillus fumigatiaffinis

Class: Glycan metabolism. Proteins placed by automatic annotation (unreviewed entries).

Other members. Genes: CNMCM6805_009734 (A0A8H4GLF2), CNMCM6805_002002 (A0A8H4GU37), CNMCM6805_000246 (A0A8H4GYC0), CNMCM6805_009590 (A0A8H4H1Q1), CNMCM6805_007316 (A0A8H4H8F3), CNMCM6805_000944 (A0A8H4HEL4), CNMCM6805_003539 (A0A8H4HGU2), CNMCM6805_002813 (A0A8H4M441), CNMCM6805_001486 (A0A8H4M5W9)
